Purine salvage in Mycobacterium avium sub paratuberculosis K-10

Genome GCF_000007865.1 (Actinomycetota); 3 of 5 orthologous groups present.

- XapA, Purine nucleoside phosphorylase (COG0005; EC 2.4.2.1): MAP_RS17630 (WP_003878986.1, 271 aa), MAP_RS20665 (WP_033707745.1, 254 aa)
  (1) a purine D-ribonucleoside + phosphate = a purine nucleobase + alpha-D-ribose 1-phosphate. (2) a purine 2'-deoxy-D-ribonucleoside + phosphate = a purine nucleobase + 2-deoxy-alpha-D-ribose 1-phosphate
- Apt, Adenine/guanine phosphoribosyltransferases (COG0503; EC 2.4.2.7): MAP_RS05330 (WP_003872676.1, 180 aa)
  AMP + diphosphate = 5-phospho-alpha-D-ribose 1-diphosphate + adenine
- HptA, Hypoxanthine-guanine phosphoribosyltransferase (COG0634; EC 2.4.2.8): MAP_RS02245 (WP_003873258.1, 218 aa)
  IMP + diphosphate = hypoxanthine + 5-phospho-alpha-D-ribose 1-diphosphate
Not found in this genome: DeoD (COG0813), Hpt1 (COG2236)
